Pathway: Terpenoid backbone biosynthesis - Muriicola soli
KEGG pathway mur00900
Organism: Muriicola soli (Prokaryotes > Bacteria > Bacteroidota > Muriicola)
Genes are placed on KEGG's reference pathway by orthology. The organism may not use every step.
Class: Metabolism > Metabolism of terpenoids and polyketides

## C5 isoprenoid biosynthesis, mevalonate pathway (module M00095, partly present)
Step 1: Acetyl-CoA <=> Acetoacetyl-CoA. 2 Acetyl-CoA <=> CoA + Acetoacetyl-CoA (R00238, EC 2.3.1.9). Catalysed by acetyl-CoA C-acetyltransferase: EQY75_04185.
Step 2: Acetoacetyl-CoA + Acetyl-CoA => (S)-3-Hydroxy-3-methylglutaryl-CoA. Reaction R01978. No gene is listed for this step.
Step 3: (S)-3-Hydroxy-3-methylglutaryl-CoA => (R)-Mevalonate. Reaction R02082. No gene is listed for this step.
Step 4: (R)-Mevalonate => (R)-5-Phosphomevalonate. ATP + (R)-Mevalonate <=> ADP + (R)-5-Phosphomevalonate (R02245, EC 2.7.1.36). Catalysed by mevalonate kinase: EQY75_11255.
Step 5: (R)-5-Phosphomevalonate => (R)-5-Diphosphomevalonate. Reaction R03245. No gene is listed for this step.
Step 6: (R)-5-Diphosphomevalonate => Isopentenyl diphosphate. ATP + (R)-5-Diphosphomevalonate <=> ADP + Orthophosphate + Isopentenyl diphosphate + CO2 (R01121, EC 4.1.1.33). Catalysed by diphosphomevalonate decarboxylase: EQY75_11260.
Step 7: Isopentenyl diphosphate <=> Dimethylallyl diphosphate (R01123, EC 5.3.3.2). Catalysed by isopentenyl-diphosphate Delta-isomerase: EQY75_02810.

## Further reactions
  D-Glyceraldehyde 3-phosphate + Pyruvate <=> 1-Deoxy-D-xylulose 5-phosphate. Pyruvate + D-Glyceraldehyde 3-phosphate <=> 1-Deoxy-D-xylulose 5-phosphate + CO2 (R05636, EC 2.2.1.7). Catalysed by 1-deoxy-D-xylulose-5-phosphate synthase: EQY75_00050.
  trans,trans-Farnesyl diphosphate => di-trans,poly-cis-Undecaprenyl diphosphate. trans,trans-Farnesyl diphosphate + 8 Isopentenyl diphosphate <=> di-trans,poly-cis-Undecaprenyl diphosphate + 8 Diphosphate (R06447, EC 2.5.1.31). Catalysed by undecaprenyl diphosphate synthase: EQY75_01630.
  trans,trans-Farnesyl diphosphate => all-trans-Octaprenyl diphosphate. trans,trans-Farnesyl diphosphate + 5 Isopentenyl diphosphate <=> all-trans-Octaprenyl diphosphate + 5 Diphosphate (R09248, EC 2.5.1.90). Catalysed by octaprenyl-diphosphate synthase: EQY75_01920.
  S-Farnesyl protein => Protein C-terminal S-farnesyl-L-cysteine. S-Farnesyl protein + H2O <=> Protein C-terminal S-farnesyl-L-cysteine + Peptide (R09845, EC 3.4.24.84). Catalysed by STE24 endopeptidase: EQY75_08650.
